Organism: Rattus norvegicus (translated from human by orthology)

Regulation collected from pathway and interaction resources:
1. Signalling regulators without a cited paper, each acts on [this gene product]: Trim24 [PhosphoPoint]
2. Signalling regulators without a cited paper, each activates [this gene product]: Xrn1 [Wang]
3. Binding partners, no direction known: A0A8I5ZNK7 [HINT, IntAct, Lit-BM-17; PMID 11920408, 30975767, 33961781, 38778104, 15231747, 21988832, 22365833]; A0A8I5ZVM9 [HuRI, IntAct; PMID 25416956, 32296183]; A0A8I6A168 [HINT, HPRD, HuRI, IntAct, SPIKE, Wang; PMID 33961781, 11920408, 15231747, 32296183, 16189514]; A6IFZ1 [HINT, HuRI, IntAct; PMID 35271311, 32296183]; A6IS90 [HINT, HPRD, IntAct, SPIKE; PMID 33961781, 15231747, 16189514, 19060904]; A6IW03 [HINT, HPRD, HuRI, IntAct, SPIKE, Wang; PMID 11920408, 19628699, 26871637, 33961781, 15231747, 25416956, 32296183, 16189514]; A6IYJ3 [HINT, HPRD, HuRI, IntAct, SPIKE, Wang; PMID 11920408, 26912367, 28781166, 30315277, 30975767, 33243851, 33961781, 38658629, 38778104, 15231747, 25416956, 32296183, 16189514]; A6JES4 [HuRI, IntAct; PMID 25416956, 32296183]; A6JKJ9 [HPRD, HuRI, IntAct, Lit-BM-17, SPIKE; PMID 15231747, 22365833, 32296183, 17145710]; A6K799 [HPRD, SPIKE; PMID 15231747, 16189514]; A6KA13 [SPIKE, Wang; PMID 16189514]; Cep95 [HINT, HPRD, SPIKE; PMID 33961781, 15231747, 17145710]; Clns1a [HINT, HuRI, IntAct; PMID 33961781, 22365833, 25416956, 32296183]; D4A2D8 [HINT, HPRD, HuRI, IntAct, Lit-BM-17, SPIKE; PMID 11920408, 33961781, 15231747, 22365833, 32296183, 17145710]; Eef1a1 [HPRD, SPIKE; PMID 16169070]; Eef1a1l1 [HPRD, SPIKE; PMID 16169070]; Eef1a1l2 [HPRD, SPIKE; PMID 16169070]; Gdf9 [HPRD, SPIKE; PMID 16169070]; Lsm2 [HINT, HPRD, HuRI, IntAct, Lit-BM-17, SPIKE, Wang; PMID 11920408, 19628699, 26912367, 28781166, 29997244, 30315277, 30975767, 31467278, 33243851, 33961781, 37398436, 38658629, 38778104, 14667819, 15231747, 16169070, 16189514, 21516116, 22365833, 25416956, 27107012, 32296183, 32814053]; Lsm5 [HINT, HPRD, HuRI, IntAct, SPIKE, Wang; PMID 33961781, 11920408, 15231747, 32296183, 16189514]; Lsm5 [HINT, HPRD, HuRI, IntAct, SPIKE, Wang; PMID 33961781, 11920408, 15231747, 32296183, 16189514]; Smn1 [HPRD, SPIKE; PMID 10851237, 16189514]; Snrpe [HINT, HPRD, SPIKE; PMID 33961781, 15231747, 16189514]; Snrpel1 [HINT, HPRD, SPIKE; PMID 33961781, 15231747, 16189514]; Snrpepl2 [HINT, HPRD, SPIKE; PMID 33961781, 15231747, 16189514]; Tfip11 [HINT, IntAct; PMID 33961781, 27107012]; Utp14a [HPRD, SPIKE; PMID 16169070]; Xpc [HPRD, SPIKE; PMID 15231747, 17145710]

Target: A6IBA3
Identifier: A6IBA3